Pathway: Sulfur metabolism - Myroides albus
KEGG pathway mals00920
Organism: Myroides albus (Prokaryotes > Bacteria > Bacteroidota > Myroides)
The steps and any description are KEGG's general ones. This genome's genes are matched to them by orthology.
Class: Metabolism > Energy metabolism

## Cysteine biosynthesis, serine => cysteine (module M00021, complete in this genome)
(1) L-Serine => O-Acetyl-L-serine. L-Serine + Acetyl-CoA <=> O-Acetyl-L-serine + CoA (R00586, EC 2.3.1.30). Catalysed by serine O-acetyltransferase: NWE55_01245.
(2) O-Acetyl-L-serine + Hydrogen sulfide => L-Cysteine. O-Acetyl-L-serine + Hydrogen sulfide <=> L-Cysteine + Acetate (R00897, EC 2.5.1.47). Catalysed by cysteine synthase: cysK (NWE55_01250).

## Further reactions
  Thiosulfate => Tetrathionate. 2 Thiosulfate + Decylubiquinone <=> Tetrathionate + Decylubiquinol (R07177, EC 1.8.5.2). Catalysed by thiosulfate dehydrogenase (quinone): NWE55_08945.
  3'-Phosphoadenylyl sulfate => Adenylyl sulfate. 3'-Phosphoadenylyl sulfate + H2O <=> Adenylyl sulfate + Orthophosphate (R00508, EC 3.1.3.7). Catalysed by bifunctional oligoribonuclease and PAP phosphatase NrnA: NWE55_10895.
  O-Succinyl-L-homoserine + Hydrogen sulfide => Succinate + L-Homocysteine. O-Succinyl-L-homoserine + Hydrogen sulfide <=> L-Homocysteine + Succinate (R01288, EC 2.5.1.-). Catalysed by O-succinylhomoserine sulfhydrylase: NWE55_06010.
  Hydrogen sulfide => Polysulfide. n Hydrogen sulfide + n Quinone <=> Polysulfide + n Hydroquinone (R10152, EC 1.8.5.4). Catalysed by sulfide:quinone oxidoreductase: NWE55_11830.
  Thiosulfate => Sulfite. Thiosulfate + Cyanide ion <=> Sulfite + Thiocyanate (R01931, EC 2.8.1.1). Catalysed by thiosulfate sulfurtransferase: NWE55_12430.

## Modules complete in this genome
  Cysteine biosynthesis, serine => cysteine (M00021)
